# Enterococcus faecium JE1

Carbohydrate-active enzymes of this genome, by CAZy family (locus or protein name [GenBank protein]).
Taxonomy ID: 1352
Lineage: cellular organisms; Bacteria; Bacillati; Bacillota; Bacilli; Lactobacillales; Enterococcaceae; Enterococcus
Glycoside Hydrolases (GH) in 54 proteins; GlycosylTransferases (GT) in 23 proteins; Polysaccharide Lyases (PL) in 2 proteins; Carbohydrate Esterases (CE) in 6 proteins; Auxiliary Activitys (AA) in 2 proteins; Carbohydrate-Binding Modules (CBM) in 12 proteins

GH1
  D9Z05_04310 [AYM72527.1]
  D9Z05_01515 [AYM72027.1]
  D9Z05_03105 [AYM72307.1]
  D9Z05_00165 (LacG) [AYM71778.1]
  D9Z05_08705 [AYM73334.1]
  D9Z05_05005 [AYM72651.1]
  D9Z05_03010 [AYM72290.1]
  D9Z05_00635 (LacG) [AYM71868.1]
  D9Z05_11120 [AYM73766.1]
GH2
  D9Z05_06040 [AYM72844.1]
  D9Z05_06445 [AYM72918.1]
GH3
  D9Z05_03095 [AYM72305.1]
  D9Z05_04990 [AYM72648.1]
GH4
  D9Z05_04305 [AYM72526.1]
  D9Z05_05710 [AYM72782.1]
GH13
  D9Z05_13410 [AYM74164.1]
  D9Z05_02225 (TreC) [AYM72152.1]
  D9Z05_01785 [AYM72075.1]
  D9Z05_07000 [AYM73021.1]
GH18+CBM12
  D9Z05_10910 [AYM73725.1]
GH18+CBM5
  D9Z05_09395 [AYM73445.1]
  D9Z05_03640 [AYM72403.1]
GH23
  D9Z05_08590 [AYM73313.1]
GH28
  D9Z05_12205 [AYM73967.1]
  D9Z05_12240 [AYM73973.1]
GH32
  D9Z05_13735 [AYM74293.1]
GH35
  D9Z05_05015 [AYM72653.1]
  D9Z05_11765 [AYM73889.1]
GH36
  D9Z05_06035 [AYM72843.1]
GH38
  D9Z05_12330 [AYM73991.1]
  D9Z05_13265 [AYM74135.1]
GH43
  D9Z05_11415 [AYM73823.1]
GH43+CBM91
  D9Z05_12220 [AYM73970.1]
  D9Z05_13140 [AYM74114.1]
GH53+CBM61
  D9Z05_00180 [AYM71781.1]
GH65
  D9Z05_13375 [AYM74157.1]
  D9Z05_02025 [AYM72116.1]
GH73
  D9Z05_13875 [AYM74319.1]
  D9Z05_13065 [AYM74102.1]
  D9Z05_13050 [AYM74101.1]
  D9Z05_08055 [AYM73214.1]
  D9Z05_02185 [AYM72144.1]
GH73+CBM50
  D9Z05_07465 [AYM73105.1]
GH73+CBM50+CBM50+CBM50+CBM50+CBM50+CBM50
  D9Z05_12445 [AYM74013.1]
GH88
  D9Z05_11760 [AYM73888.1]
GH92
  D9Z05_12345 [AYM73994.1]
GH105
  D9Z05_01180 [AYM74214.1]
  D9Z05_12245 [AYM73974.1]
GH125
  D9Z05_12335 [AYM73992.1]
GH154
  D9Z05_11775 [AYM73891.1]
GH170
  D9Z05_03205 [AYM72326.1]
  D9Z05_07535 [AYM73119.1]
  D9Z05_03025 [AYM72293.1]
GT2
  D9Z05_01875 [AYM72092.1]
  D9Z05_09650 [AYM73493.1]
  D9Z05_01365 [AYM71999.1]
  D9Z05_09640 [AYM73491.1]
  D9Z05_04450 [AYM72554.1]
  D9Z05_09580 [AYM73479.1]
  D9Z05_09560 [AYM73475.1]
  D9Z05_04445 [AYM72553.1]
  D9Z05_02780 [AYM72250.1]
GT2+GT2
  D9Z05_09590 [AYM73481.1]
GT4
  D9Z05_09295 [AYM73427.1]
  D9Z05_09290 [AYM73426.1]
  D9Z05_04435 [AYM72551.1]
GT8
  D9Z05_06595 [AYM72943.1]
  D9Z05_06600 [AYM72944.1]
GT28
  D9Z05_09815 (MurG) [AYM73523.1]
GT51
  D9Z05_12315 [AYM73988.1]
  D9Z05_04250 [AYM72517.1]
  D9Z05_07420 [AYM73097.1]
GT119
  D9Z05_07850 [AYM73175.1]
  D9Z05_06760 [AYM72973.1]
  D9Z05_02810 [AYM72255.1]
GTnc
  D9Z05_09645 [AYM73492.1]
PL8
  D9Z05_11700 [AYM73876.1]
PL9
  D9Z05_02665 [AYM72231.1]
CE4
  D9Z05_05065 [AYM72662.1]
  D9Z05_05055 [AYM72660.1]
  D9Z05_03825 [AYM72438.1]
CE8
  D9Z05_12230 (fragment) [AYM73972.1]
CE9
  D9Z05_08120 (NagA) [AYM73226.1]
CE12
  D9Z05_12295 [AYM73984.1]
AA10
  D9Z05_10920 [AYM73727.1]
  D9Z05_09390 [AYM73444.1]
CBM34+GH13
  D9Z05_06850 [AYM72991.1]
CBM50
  D9Z05_08155 [AYM73231.1]
  D9Z05_02480 [AYM72197.1]
  D9Z05_07715 [AYM73153.1]